Starch and sucrose metabolism - Pseudonocardia autotrophica
KEGG pathway paut00500
Organism: Pseudonocardia autotrophica (Prokaryotes > Bacteria > Actinomycetota > Pseudonocardia)
Derived from the reference map by orthology, which does not show that the pathway is active here.
Class: Metabolism > Carbohydrate metabolism

[Glycogen biosynthesis, glucose-1P => glycogen/starch (module M00854, complete in this genome)]
1) D-Glucose 1-phosphate => UDP-glucose. UTP + D-Glucose 1-phosphate <=> Diphosphate + UDP-glucose (R00289, EC 2.7.7.9). Catalysed by UTP--glucose-1-phosphate uridylyltransferase: galU (Pdca_09110).
2) UDP-glucose => Amylose. UDP-glucose + Amylose <=> UDP + Amylose (R00292, EC 2.4.1.11). Catalysed by glycogen synthase: Pdca_54080.
3) From the substrate of step 1: D-Glucose 1-phosphate => ADP-glucose. ATP + D-Glucose 1-phosphate <=> Diphosphate + ADP-glucose (R00948, EC 2.7.7.27). Catalysed by glucose-1-phosphate adenylyltransferase: glgC (Pdca_11400).
4) ADP-glucose => Amylose. Reaction R02421. No gene is listed for this step.
5) Amylose <=> Starch (R02110, EC 2.4.1.18). Catalysed by 1,4-alpha-glucan branching enzyme: Pdca_54320; 1,4-alpha-glucan branching enzyme: Pdca_54070.

[Trehalose biosynthesis, D-glucose-1P => trehalose (module M00565, partly present)]
1) D-Glucose 1-phosphate => ADP-glucose. Reaction R00948 (glgC), as in step 3 of module M00854.
2) ADP-glucose => Amylose. Reaction R02421. No gene is listed for this step.
3) Amylose => Starch. Reaction R02110 (Pdca_54320, Pdca_54070), as in step 5 of module M00854.
4) Starch => Maltodextrin. Starch + n H2O <=> (n+1) Maltodextrin (R11261, EC 3.2.1.68). Catalysed by isoamylase: glgX_1 (Pdca_41930), glgX_2 (Pdca_54190).
5) Maltodextrin <=> 1-alpha-D-[(1->4)-alpha-D-Glucosyl](n-1)-alpha-D-glucopyranoside (R01824, EC 5.4.99.15). Catalysed by (1->4)-alpha-D-glucan 1-alpha-D-glucosylmutase: treY (Pdca_41940).
6) 1-alpha-D-[(1->4)-alpha-D-Glucosyl](n-1)-alpha-D-glucopyranoside => alpha,alpha-Trehalose. 1-alpha-D-[(1->4)-alpha-D-Glucosyl](n-1)-alpha-D-glucopyranoside + H2O <=> alpha,alpha-Trehalose + Maltodextrin (R11256, EC 3.2.1.141). Catalysed by maltooligosyltrehalose trehalohydrolase: Pdca_41960.

[Glycogen degradation, glycogen => glucose-6P (module M00855, partly present)]
1) Starch => D-Glucose 1-phosphate. Starch + Orthophosphate <=> Amylose + D-Glucose 1-phosphate (R02111, EC 2.4.1.1). Catalysed by glycogen phosphorylase: glgP (Pdca_54240); 4-alpha-glucanotransferase: malQ (Pdca_06450).
2) D-Glucose 1-phosphate <=> D-Glucose 6-phosphate (R08639, EC 5.4.2.2). Catalysed by phosphoglucomutase: Pdca_35510.

[Further reactions]
D-Glucose 1-phosphate => CDP-glucose. CTP + D-Glucose 1-phosphate <=> Diphosphate + CDP-glucose (R00956, EC 2.7.7.33). Catalysed by glucose-1-phosphate cytidylyltransferase: Pdca_09860, Pdca_53180.
D-Glucose => D-Glucose 6-phosphate. ATP + D-Glucose <=> ADP + D-Glucose 6-phosphate (R00299, EC 2.7.1.2). Catalysed by glucokinase: glk (Pdca_43290), Pdca_45900.
D-Glucose 6-phosphate <=> D-Fructose 6-phosphate (R00771, EC 5.3.1.9). Catalysed by glucose-6-phosphate isomerase: pgi_1 (Pdca_24850), pgi_2 (Pdca_31880).
UDP-glucose + D-Glucose 6-phosphate => alpha,alpha'-Trehalose 6-phosphate. UDP-glucose + alpha-D-Glucose 6-phosphate <=> UDP + alpha,alpha'-Trehalose 6-phosphate (R02737, EC 2.4.1.15). Catalysed by trehalose 6-phosphate synthase: otsA (Pdca_63370).
alpha,alpha'-Trehalose 6-phosphate => alpha,alpha-Trehalose. alpha,alpha'-Trehalose 6-phosphate + H2O <=> alpha,alpha-Trehalose + Orthophosphate (R02778, EC 3.1.3.12). Catalysed by trehalose 6-phosphate phosphatase: otsB (Pdca_63380).
alpha,alpha-Trehalose => alpha,alpha'-Trehalose 6-phosphate. alpha,alpha-Trehalose + Protein N(pi)-phospho-L-histidine <=> alpha,alpha'-Trehalose 6-phosphate + Protein histidine (R02780, EC 2.7.1.201). Catalysed by sugar PTS system EIIA component: nagE_1 (Pdca_03390), nagE_2 (Pdca_18380).
D-Glucose 1-phosphate + ADP-glucose => alpha-Maltose 1-phosphate. ADP-glucose + D-Glucose 1-phosphate <=> ADP + alpha-Maltose 1-phosphate (R11530, EC 2.4.1.342). Catalysed by alpha-maltose-1-phosphate synthase: Pdca_11390.
alpha-Maltose 1-phosphate => Amylose. alpha-Maltose 1-phosphate + Amylose(n) <=> Orthophosphate + Amylose(n+2) (R09994, EC 2.4.99.16). Catalysed by starch synthase (maltosyl-transferring): glgE (Pdca_54250).
Cellobiose => D-Glucose. Cellobiose + H2O <=> 2 D-Glucose (R00306, EC 3.2.1.21). Catalysed by beta-glucosidase: Pdca_52570.
Cellodextrin => Cellobiose + D-Glucose. Cellodextrin + (n-2) H2O <=> (n-2) D-Glucose + Cellobiose (R02887, EC 3.2.1.21). Catalysed by beta-glucosidase: Pdca_52570.
Maltose => D-Glucose. Maltose + H2O <=> 2 D-Glucose (R00028, EC 3.2.1.20). Catalysed by alpha-glucosidase: Pdca_13790.
Maltose => Maltose 6'-phosphate. Protein N(pi)-phospho-L-histidine + Maltose <=> Protein histidine + Maltose 6'-phosphate (R04111, EC 2.7.1.208). Catalysed by sugar PTS system EIIA component: nagE_1, nagE_2.
Maltose => D-Glucose + Amylose. Amylose + n D-Glucose <=> n Maltose (R05196, EC 2.4.1.25). Catalysed by 4-alpha-glucanotransferase: malQ.
Maltose => alpha-Maltose 1-phosphate. ATP + Maltose <=> ADP + alpha-Maltose 1-phosphate (R09945, EC 2.7.1.175). Catalysed by maltokinase: mak (Pdca_54270).
Sucrose => D-Glucose + D-Fructose. Sucrose + H2O <=> D-Fructose + D-Glucose (R00801, EC 3.2.1.20). Catalysed by alpha-glucosidase: Pdca_13790.
D-Fructose => D-Fructose 6-phosphate. ATP + D-Fructose <=> ADP + D-Fructose 6-phosphate (R00760, EC 2.7.1.4). Catalysed by fructokinase: Pdca_17570.
beta-D-Glucoside => D-Glucose. beta-D-Glucoside + H2O <=> D-Glucose + ROH (R03527, EC 3.2.1.21). Catalysed by beta-glucosidase: Pdca_52570.

[Modules complete in this genome]
Glycogen biosynthesis, glucose-1P => glycogen/starch (M00854)
